Sucrose biosynthesis in Cylindrospermum stagnale PCC 7417

Class: Glycan biosynthesis. Proteins placed by automatic annotation (unreviewed entries).

Sub-pathway: sucrose from D-fructose 6-phosphate and UDP-alpha-D-glucose
Step 2 of 2: sucrose-phosphate phosphatase (EC 3.1.3.24). Genes: Cylst_0594 (K9WTP9)
  sucrose 6(F)-phosphate + H2O = sucrose + phosphate [RHEA:19289]
